A KEGG organism pathway
Organism: Candidatus Kinetoplastidibacterium kentomonadis (Prokaryotes > Bacteria > Betaproteobacteria > Kinetoplastidibacterium)
Projected from a reference pathway through KEGG orthologs, so not all of it need apply to this organism.

[Interactions and regulation (reference wiring, genes placed by orthology)]
  iscS activates tusA.
  iscS activates moeB.

[Genes]
  mnmA (CKSOR_00347): tRNA-specific 2-thiouridylase MnmA [K00566; EC 2.8.1.13]
  thiS (CKSOR_00082): sulfur carrier protein [K03154]
  tusA (CKSOR_00384): tRNA 2-thiouridine synthesizing protein A [K04085; EC 2.8.1.-]
  iscS (CKSOR_00238): Cysteine desulfurase IscS [K04487; EC 2.8.1.7]
  moeB (CKSOR_00608): Molybdopterin-synthase adenylyltransferase [K21029; EC 2.7.7.80]

The pathway described above: Sulfur relay system - Candidatus Kinetoplastidibacterium kentomonadis
KEGG pathway kso04122
Class: Genetic Information Processing > Folding, sorting and degradation
